MapMan bin: Protein biosynthesis > cytosolic ribosome > small subunit (SSU) > SSU proteome > RPS3a component
Species: Chondrus crispus
Database: MapMan bin assignment (Mercator4 X4, Ensembl Plants 39)
Identifier: 17.1.2.1.4
Parent bin: Protein biosynthesis > cytosolic ribosome > small subunit (SSU) > SSU proteome

Genes assigned to this bin (1):
- CHC_T00010192001 (40S ribosomal protein S3A)
